# Amino acid metabolism > biosynthesis > aspartate family > aspartate-derived amino acids > lysine

Organism: Carpinus fangiana
Source: MapMan bin assignment (PLAZA 5.0)

Amino acid metabolism > biosynthesis > aspartate family > aspartate-derived amino acids > lysine > hydroxy-tetrahydrodihydrodipicolinate synthase (1):
- Cfa001704

Amino acid metabolism > biosynthesis > aspartate family > aspartate-derived amino acids > lysine > hydroxy-tetrahydrodihydrodipicolinate reductase (1):
- Cfa008527

Amino acid metabolism > biosynthesis > aspartate family > aspartate-derived amino acids > lysine > LL-diaminopimelate aminotransferase (2):
Cfa003374, Cfa004756

Amino acid metabolism > biosynthesis > aspartate family > aspartate-derived amino acids > lysine > diaminopimelate epimerase (1):
Cfa017439

Amino acid metabolism > biosynthesis > aspartate family > aspartate-derived amino acids > lysine > diaminopimelate decarboxylase (1):
- Cfa011043

Identifier: 4.1.2.2.3
Parent bin: Amino acid metabolism > biosynthesis > aspartate family > aspartate-derived amino acids
Child terms with annotated genes: Amino acid metabolism > biosynthesis > aspartate family > aspartate-derived amino acids > lysine > hydroxy-tetrahydrodihydrodipicolinate synthase (1); Amino acid metabolism > biosynthesis > aspartate family > aspartate-derived amino acids > lysine > hydroxy-tetrahydrodihydrodipicolinate reductase (1); Amino acid metabolism > biosynthesis > aspartate family > aspartate-derived amino acids > lysine > LL-diaminopimelate aminotransferase (2); Amino acid metabolism > biosynthesis > aspartate family > aspartate-derived amino acids > lysine > diaminopimelate epimerase (1); Amino acid metabolism > biosynthesis > aspartate family > aspartate-derived amino acids > lysine > diaminopimelate decarboxylase (1)
